Organism: Pseudomonas segetis. Proteins placed by automatic annotation (unreviewed entries).

Other members. Genes: lspA (SAMN05216255_2066, A0A239D6C7)

Pathway: lipoprotein biosynthesis (signal peptide cleavage) (protein modification) in Pseudomonas segetis.
